Acetoin degradation in Micromonospora phaseoli

Class: Ketone degradation. Proteins placed by automatic annotation (unreviewed entries).

Other members. Genes: SAMN05443287_101345 (A0A1H6RW60)
